A KEGG organism pathway
Organism: Alysiella filiformis (Prokaryotes > Bacteria > Betaproteobacteria > Alysiella)
The steps and any description are KEGG's general ones. This genome's genes are matched to them by orthology.

Genes
  mfd (H3L97_08240): transcription-repair coupling factor [K03723; EC 5.6.2.4]
  uvrA (H3L97_11570): excinuclease ABC subunit UvrA [K03701]
  uvrB (H3L97_06490): excinuclease ABC subunit [K03702]
  uvrC (H3L97_03060): excinuclease ABC subunit UvrC [K03703]
  H3L97_00625: UvrD-helicase domain-containing protein [K03657; EC 5.6.2.4]
  polA (H3L97_02665): DNA polymerase I [K02335; EC 2.7.7.7]

This pathway is Nucleotide excision repair - Alysiella filiformis.
KEGG pathway aff03420
Class: Genetic Information Processing > Replication and repair
